ADP-L-glycero-beta-D-manno-heptose biosynthesis in Thermodesulfobacterium geofontis OPF15

Class: Nucleotide-sugar biosynthesis. Proteins placed by automatic annotation (unreviewed entries).

Sub-pathway: ADP-L-glycero-beta-D-manno-heptose from D-glycero-beta-D-manno-heptose 7-phosphate
Step 4 of 4: ADP-glyceromanno-heptose 6-epimerase (EC 5.1.3.20). Genes: hldD (TOPB45_1460, F8C347)
  ADP-D-glycero-beta-D-manno-heptose = ADP-L-glycero-beta-D-manno-heptose [RHEA:17577]
